Organism: Myroides guanonis. Proteins placed by automatic annotation (unreviewed entries).

Member: dTDP-4-dehydrorhamnose 3,5-epimerase (EC 5.1.3.13). Genes: SAMN04487893_10874 (A0A1I3RK22)
  dTDP-4-dehydro-6-deoxy-alpha-D-glucose = dTDP-4-dehydro-beta-L-rhamnose [RHEA:16969]
Member: dTDP-4-dehydrorhamnose reductase (EC 1.1.1.133). Genes: SAMN04487893_10873 (A0A1I3RM32)
  dTDP-beta-L-rhamnose + NADP(+) = dTDP-4-dehydro-beta-L-rhamnose + NADPH + H(+) [RHEA:21796]

Pathway: dTDP-L-rhamnose biosynthesis (carbohydrate biosynthesis) in Myroides guanonis.
